L-kynurenine degradation in Sylvietta virens

Class: Amino-acid degradation. Proteins placed by automatic annotation (unreviewed entries).

Sub-pathway: kynurenate from L-kynurenine
Step 1 of 2: kynurenine--oxoglutarate transaminase (EC 2.6.1.7); cysteine-S-conjugate beta-lyase (EC 4.4.1.13); kynurenine--glyoxylate transaminase (EC 2.6.1.63). Genes: Kyat3 (SYLVIR_R00659, A0A7L0L0M0)
  L-kynurenine + 2-oxoglutarate = kynurenate + L-glutamate + H2O [RHEA:65560]
  an S-substituted L-cysteine + H2O = a thiol + pyruvate + NH4(+) [RHEA:18121]
  L-kynurenine + glyoxylate = kynurenate + glycine + H2O [RHEA:65896]
  3-hydroxy-L-kynurenine + glyoxylate = xanthurenate + glycine + H2O [RHEA:65900]
